C5-Branched dibasic acid metabolism - Streptococcus hillyeri
KEGG pathway shil00660
Organism: Streptococcus hillyeri (Prokaryotes > Bacteria > Bacilli > Streptococcus)
The steps and any description are KEGG's general ones. This genome's genes are matched to them by orthology.
Only part of this genome's gene assignments is listed here.
Class: Metabolism > Carbohydrate metabolism

Reactions
  (R)-2-Methylmalate <=> 2-Methylmaleate. (R)-2-Methylmalate <=> 2-Methylmaleate + H2O (R03896, EC 4.2.1.35). Catalysed by 3-isopropylmalate/(R)-2-methylmalate dehydratase small subunit: leuD (AB6M99_05265).
  2-Methylmaleate <=> D-erythro-3-Methylmalate. 2-Methylmaleate + H2O <=> D-erythro-3-Methylmalate (R03898, EC 4.2.1.35). Catalysed by 3-isopropylmalate/(R)-2-methylmalate dehydratase small subunit: leuD.
  Pyruvate => (S)-2-Acetolactate. (S)-2-Acetolactate + CO2 <=> 2 Pyruvate (R00226, EC 2.2.1.6). Catalysed by acetolactate synthase I/III small subunit: ilvN (AB6M99_09630).
